Organism: Dyella japonica A8. Proteins placed by automatic annotation (unreviewed entries).

Sub-pathway: 5-aminolevulinate from L-glutamyl-tRNA(Glu)
Step 1 of 2: glutamyl-tRNA reductase (EC 1.2.1.70). Genes: hemA (HY57_18695, A0A075K4Q1)
  (S)-4-amino-5-oxopentanoate + tRNA(Glu) + NADP(+) = L-glutamyl-tRNA(Glu) + NADPH + H(+) [RHEA:12344]
Step 2 of 2: glutamate-1-semialdehyde 2,1-aminomutase (EC 5.4.3.8). Genes: hemL (HY57_00020, A0A075K0H9)
  (S)-4-amino-5-oxopentanoate = 5-aminolevulinate [RHEA:14265]

Sub-pathway: coproporphyrinogen-III from 5-aminolevulinate
Step 1 of 4: porphobilinogen synthase (EC 4.2.1.24). Genes: HY57_04905 (A0A075JX16)
  2 5-aminolevulinate = porphobilinogen + 2 H2O + H(+) [RHEA:24064]
Step 2 of 4: hydroxymethylbilane synthase (EC 2.5.1.61). Genes: hemC (HY57_03630, A0A075JWB8)
  4 porphobilinogen + H2O = hydroxymethylbilane + 4 NH4(+) [RHEA:13185]
Step 3 of 4: uroporphyrinogen-III synthase (EC 4.2.1.75). Genes: HY57_00470 (A0A075JWI5)
  hydroxymethylbilane = uroporphyrinogen III + H2O [RHEA:18965]
Step 4 of 4: uroporphyrinogen decarboxylase (EC 4.1.1.37). Genes: hemE (HY57_19260, A0A075K4Z6)
  uroporphyrinogen III + 4 H(+) = coproporphyrinogen III + 4 CO2 [RHEA:19865]

Sub-pathway: protoporphyrinogen-IX from coproporphyrinogen-III (AdoMet route)
Step 1 of 1: coproporphyrinogen dehydrogenase (EC 1.3.98.3). Genes: HY57_20210 (A0A075K725)
  coproporphyrinogen III + 2 S-adenosyl-L-methionine = protoporphyrinogen IX + 2 5'-deoxyadenosine + 2 L-methionine + 2 CO2 [RHEA:15425]

Sub-pathway: protoporphyrinogen-IX from coproporphyrinogen-III (O2 route)
Step 1 of 1: coproporphyrinogen oxidase (EC 1.3.3.3). Genes: hemF (HY57_04170, A0A075JY45)
  coproporphyrinogen III + O2 + 2 H(+) = protoporphyrinogen IX + 2 CO2 + 2 H2O [RHEA:18257]

Sub-pathway: protoporphyrin-IX from protoporphyrinogen-IX
Step 1 of 1. Genes: HY57_08475 (A0A075JZG7)
  protoporphyrinogen IX + 3 A = protoporphyrin IX + 3 AH2 [RHEA:62000]

Pathway: protoporphyrin-IX biosynthesis (porphyrin-containing compound metabolism) in Dyella japonica A8.
